EMBL GEMs Prevotella corporis DSM 18810 JCM 8529: Histidine metabolism
Organism: Prevotella corporis DSM 18810 JCM 8529
6 reactions and 4 genes.
The model file names no subsystems; reactions are grouped by the subsystem or pathway that their identifiers have in BiGG, VMH, KEGG or MetaCyc, so a group may be only a fragment of its pathway.

1. Allantoate amidinohydrolase  reversible (ALLTAHr), EC 3.5.3.4
   Allantoate + H2O ⇌ (-)-Ureidoglycolate + Urea  (cytosol)

2. Histidase r (HISDr), EC 4.3.1.3
   L-Histidine → Ammonium + Urocanate  (cytosol)
   Genes: hutH [WP_025875379_1]

3. Urocanase (URCN), EC 4.2.1.49
   H2O + Urocanate → 4-Imidazolone-5-propanoate  (cytosol)
   Genes: H515_RS0102835 [WP_025875382_1]

4. Imidazolonepropionase (IZPN), EC 3.5.2.7
   H2O + 4-Imidazolone-5-propanoate → H+ + N-Formimidoyl-L-glutamate  (cytosol)
   Genes: hutI [WP_028901568_1]

5. N-Formyl-L-glutamate amidohydrolase (NFORGLUAH), EC 3.5.1.68
   H2O + N-Formyl-L-glutamate → Formate + L-Glutamate + 2 H+  (cytosol)

6. Phosphoribosylpyrophosphate synthetase (PRPPS), EC 2.7.6.1
   ATP + Alpha-D-Ribose 5-phosphate ⇌ AMP + H+ + 5-Phospho-alpha-D-ribose 1-diphosphate  (cytosol)
   Genes: H515_RS0112580 [WP_025877428_1]